One subsystem of EMBL GEMs Lachnoclostridium phytofermentans ISDg, a genome-scale metabolic model of Lachnoclostridium phytofermentans ISDg: 11 reactions and 6 genes.
The model file names no subsystems; reactions are grouped by the subsystem or pathway that their identifiers have in BiGG, VMH, KEGG or MetaCyc, so a group may be only a fragment of its pathway.

1. Dihydrofolate reductase
   7,8-Dihydrofolate + NADP+ <=> NADPH + Folate  (cytosol)

2. Formate-tetrahydrofolate ligase, EC 6.3.4.3
   ATP + Formate + 5,6,7,8-Tetrahydrofolate => 10-Formyltetrahydrofolate + ADP + Phosphate  (cytosol)
   Genes: WP_012200470.1 or WP_012200763.1

3. Methenyltetrahydrofolate cyclohydrolase, EC 3.5.4.9
   H2O + 5,10-Methenyltetrahydrofolate <=> 10-Formyltetrahydrofolate + H+  (cytosol)
   Genes: WP_012200470.1

4. Glycolaldehyde dehydrogenase, EC 1.2.1.21
   Glycolaldehyde + H2O + NAD+ => Glycolate + 2 H+ + NADH  (cytosol)
   Genes: WP_012201049.1

5. Methylenetetrahydrofolate dehydrogenase (NADP), EC 1.5.1.5
   5,10-Methylenetetrahydrofolate + NADP+ <=> 5,10-Methenyltetrahydrofolate + NADPH  (cytosol)
   Genes: WP_012200470.1

6. Tetrahydrofolate aminomethyltransferase, EC 2.1.2.10
   H2O + 5,10-Methenyltetrahydrofolate => 5-Formyltetrahydrofolate + H+  (cytosol)
   Genes: WP_012201278.1

7. Aminomethyltransferase, EC 2.1.2.10
   5-Formyltetrahydrofolate + H+ => H2O + 5,10-Methenyltetrahydrofolate  (cytosol)
   Genes: WP_012200614.1

8. 5 formethyltetrahydrofolate cyclo ligase, EC 6.3.3.2
   5-Formyltetrahydrofolate + ATP => ADP + 5,10-Methenyltetrahydrofolate + Phosphate  (cytosol)
   Genes: WP_012200614.1

9. 5,10-methylenetetrahydrofolate reductase (NADH), EC 1.5.1.20
   2 H+ + 5,10-Methylenetetrahydrofolate + NADH => 5-Methyltetrahydrofolate + NAD+  (cytosol)
   Genes: WP_012201117.1

10. 5,10-methylenetetrahydrofolate reductase (NADH), EC 1.5.1.20
   H+ + 5,10-Methylenetetrahydrofolate + NADH => 5-Methyltetrahydrofolate + NAD+  (cytosol)
   Genes: WP_012201117.1

11. 5 10 methylenetetrahydrofolatereductase  NADPH, EC 1.5.1.20
   2 H+ + 5,10-Methylenetetrahydrofolate + NADPH => 5-Methyltetrahydrofolate + NADP+  (cytosol)
   Genes: WP_012201117.1

Genes: WP_012200614.1, WP_012200470.1, WP_012200763.1, WP_012201049.1, WP_012201117.1, WP_012201278.1

Subsystem: Folate Metabolism